Organism: Agromyces tardus. Proteins placed by automatic annotation (unreviewed entries).

Sub-pathway: UDP from UMP (UMPK route)
Step 1 of 1: UMP kinase (EC 2.7.4.22). Genes: pyrH (EDM22_13685, A0A3M8A698)
  UMP + ATP = UDP + ADP [RHEA:24400]

Sub-pathway: CTP from UDP
Step 2 of 2: CTP synthase (glutamine hydrolyzing) (EC 6.3.4.2). Genes: pyrG (EDM22_07710, A0A3M8AIR6)
  UTP + L-glutamine + ATP + H2O = CTP + L-glutamate + ADP + phosphate + 2 H(+) [RHEA:26426]
  UTP + NH4(+) + ATP = CTP + ADP + phosphate + 2 H(+) [RHEA:16597]
  L-glutamine + H2O = L-glutamate + NH4(+) [RHEA:15889]

Pathway: CTP biosynthesis via de novo pathway (pyrimidine metabolism) in Agromyces tardus.
